# Propanoate metabolism - Staphylococcus chromogenes
KEGG pathway schr00640
Organism: Staphylococcus chromogenes (Prokaryotes > Bacteria > Bacilli > Staphylococcus)
Projected from a reference pathway through KEGG orthologs, so not all of it need apply to this organism.
Class: Metabolism > Carbohydrate metabolism

Reactions
* (Z)-But-2-ene-1,2,3-tricarboxylate <=> (2S,3R)-3-Hydroxybutane-1,2,3-tricarboxylate. (2S,3R)-3-Hydroxybutane-1,2,3-tricarboxylate <=> (Z)-But-2-ene-1,2,3-tricarboxylate + H2O (R04425, EC 4.2.1.99). Catalysed by aconitate hydratase A / 2-methylisocitrate dehydratase: acnA (DWB92_07130).
* Propanoyl-CoA <=> Propionyladenylate. Propionyladenylate + CoA <=> AMP + Propanoyl-CoA (R00926, EC 6.2.1.1). Catalysed by acetyl-CoA synthetase: DWB92_00880, DWB92_05495.
* Propionyladenylate <=> Propanoate. ATP + Propanoate <=> Diphosphate + Propionyladenylate (R01354, EC 6.2.1.1). Catalysed by acetyl-CoA synthetase: DWB92_00880, DWB92_05495.
* Propanoyl phosphate <=> Propanoyl-CoA. Propanoyl-CoA + Orthophosphate <=> Propanoyl phosphate + CoA (R00921, EC 2.3.1.8). Catalysed by phosphate acetyltransferase: pta (DWB92_10860).
* 2-Oxobutanoate <=> Propanoyl-CoA. 2-Oxobutanoate + CoA <=> Propanoyl-CoA + Formate (R06987, EC 2.3.1.54). Catalysed by formate C-acetyltransferase: pflB (DWB92_02165).
* Thiamin diphosphate + 2-Oxobutanoate => 2-(alpha-Hydroxypropyl)thiamine diphosphate. 2-Oxobutanoate + Thiamin diphosphate <=> 2-(alpha-Hydroxypropyl)thiamine diphosphate + CO2 (R10996, EC 1.2.4.4). Catalysed by 2-oxoisovalerate dehydrogenase E1 component subunit alpha: DWB92_06515; 2-oxoisovalerate dehydrogenase E1 component subunit beta: DWB92_06520.
* 2-(alpha-Hydroxypropyl)thiamine diphosphate + Enzyme N6-(lipoyl)lysine <=> Enzyme N6-(S-propyldihydrolipoyl)lysine + Thiamin diphosphate (R10997, EC 1.2.4.4). Catalysed by 2-oxoisovalerate dehydrogenase E1 component subunit alpha: DWB92_06515; 2-oxoisovalerate dehydrogenase E1 component subunit beta: DWB92_06520.
* Enzyme N6-(dihydrolipoyl)lysine => Enzyme N6-(lipoyl)lysine. Enzyme N6-(dihydrolipoyl)lysine + NAD+ <=> Enzyme N6-(lipoyl)lysine + NADH + H+ (R07618, EC 1.8.1.4). Catalysed by dihydrolipoyl dehydrogenase: lpdA (DWB92_06510), lpdA (DWB92_08315).
* Propanoate <=> Propanoyl-CoA. Acetyl-CoA + Propanoate <=> Acetate + Propanoyl-CoA (R00928, EC 2.8.3.1). Catalysed by propionate CoA-transferase: DWB92_00980.
* Propanoate <=> Propanoyl phosphate. ATP + Propanoate <=> ADP + Propanoyl phosphate (R01353, EC 2.7.2.1). Catalysed by acetate kinase: DWB92_05595.
* Propenoyl-CoA => Propanoyl-CoA. Propanoyl-CoA + NADP+ <=> Propenoyl-CoA + NADPH + H+ (R00919, EC 1.3.1.-). Catalysed by acrylyl-CoA reductase (NADPH): DWB92_02415.
* Acetyl-CoA => Malonyl-CoA. ATP + Acetyl-CoA + HCO3- <=> ADP + Orthophosphate + Malonyl-CoA (R00742, EC 6.4.1.2). Catalysed by acetyl-CoA carboxylase, biotin carboxylase subunit: DWB92_06050, accC (DWB92_06455); acetyl-CoA carboxylase carboxyl transferase subunit alpha: DWB92_05650; acetyl-CoA carboxylase carboxyl transferase subunit beta: DWB92_05645; acetyl-CoA carboxylase biotin carboxyl carrier protein: DWB92_06045, accB (DWB92_06450).
* Succinate <=> Succinyl-CoA. ATP + Succinate + CoA <=> ADP + Orthophosphate + Succinyl-CoA (R00405, EC 6.2.1.5). Catalysed by succinyl-CoA synthetase alpha subunit: DWB92_07630.
* 2-Hydroxybutanoic acid <=> 2-Oxobutanoate. 2-Hydroxybutanoic acid + NAD+ <=> 2-Oxobutanoate + NADH + H+ (R01000, EC 1.1.1.27). Catalysed by L-lactate dehydrogenase: DWB92_00550, DWB92_05350.
* (S)-Lactate <=> Lactoyl-CoA. Lactoyl-CoA + Propanoate <=> (S)-Lactate + Propanoyl-CoA (R01449, EC 2.8.3.1). Catalysed by propionate CoA-transferase: DWB92_00980.
